Aminosugar metabolism in Nevskia ramosa DSM 11499
Subsystem of AGORA2 Nevskia ramosa DSM 11499, a genome-scale metabolic model of Nevskia ramosa DSM 11499, version 2.01. It holds 6 reactions and 9 genes.
Reactions are grouped by the subsystem they have in other AGORA2 strains.

- N-acetyl-D-mannosamine 6-phosphate(2-) <=> N-acetyl-D-glucosamine 6-phosphate(2-) in the cytoplasm. N-acetylmannosamine 6-phosphate epimerase (EC 5.1.3.9), encoded by g.207204.CDS.1822.
- D-Fructose 6-phosphate + L-glutamine => D-Glucosamine 6-phosphate + L-glutamate in the cytoplasm. Glutamine-Fructose-6-Phosphate Transaminase (EC 2.6.1.16), encoded by g.207204.CDS.3299.
- N-Acetyl-D-glucosamine 1-phosphate + H+ + UTP => Diphosphate + UDP-N-acetyl-alpha-D-glucosamine(2-) in the cytoplasm. UDP-N-Acetylglucosamine Diphosphorylase (EC 2.7.7.23), encoded by (g.207204.CDS.1056 and g.207204.CDS.1056) or g.207204.CDS.3783.
- UDP-N-acetyl-alpha-D-glucosamine(2-) <=> UDP-N-acetyl-D-galactosamine(2-) in the cytoplasm. UDP-N-Acetylglucosamine 4-Epimerase (EC 5.1.3.7), encoded by g.207204.CDS.2337 or g.207204.CDS.1507 or g.207204.CDS.1035.
- (R)-3-Hydroxytetradecanoyl-[acyl-carrier protein] + UDP-N-acetyl-alpha-D-glucosamine(2-) <=> acyl carrier protein + UDP-3-O-(3-hydroxytetradecanoyl)-N-acetylglucosamine in the cytoplasm. UDP-N-acetylglucosamine acyltransferase (EC 2.3.1.129), encoded by g.207204.CDS.620.
- Phosphoenolpyruvate + UDP-N-acetyl-alpha-D-glucosamine(2-) <=> phosphate + UDP-N-acetyl-3-O-(1-carboxyvinyl)-D-glucosamine in the cytoplasm. UDP-N-acetylglucosamine 1-carboxyvinyltransferase (EC 2.5.1.7), encoded by g.207204.CDS.960.

Genes: g.207204.CDS.1822, g.207204.CDS.3299, g.207204.CDS.2337, g.207204.CDS.1507, g.207204.CDS.1035, g.207204.CDS.620, g.207204.CDS.960, g.207204.CDS.1056, g.207204.CDS.3783